Pathway: Protein export - Gracilinema caldarium
KEGG pathway scd03060
Organism: Gracilinema caldarium (Prokaryotes > Bacteria > Spirochaetota > Gracilinema)
Genes are placed on KEGG's reference pathway by orthology. The organism may not use every step.
Class: Genetic Information Processing > Folding, sorting and degradation

The protein export is the active transport of proteins from the cytoplasm to the exterior of the cell, or to the periplasmic compartment in Gram-negative bacteria. The sec dependent pathway is the general protein export system that transports newly synthesized proteins into or across the cell membrane. The translocation channel is formed from a conserved trimeric membrane protein complex, called the Sec61/SecY complex. The twin-arginine translocation (Tat) pathway is another protein transport system that transports folded proteins in bacteria, archaea, and chloroplasts. Many Tat systems comprise three functionally different membrane proteins, TatA, TatB, and TatC, but TatA and TatE seem to have overlapping functions, with TatA having by far the more important role.

Genes:
Spica_0007: YidC/Oxa1 family membrane protein insertase [K03217]
Spica_0022: Lipoprotein signal peptidase [K03101; EC 3.4.23.36]
Spica_0373: preprotein translocase subunit SecE [K03073]
Spica_0405: preprotein translocase subunit SecY [K03076]
Spica_0490: signal recognition particle protein [K03106; EC 3.6.5.4]
Spica_1219: signal peptidase I [K03100; EC 3.4.21.89]
Spica_1236: fused signal recognition particle receptor [K03110]
Spica_1300: signal peptidase I [K03100; EC 3.4.21.89]
Spica_1301: signal peptidase I [K03100; EC 3.4.21.89]
Spica_1443: Protein translocase subunit secA [K03070; EC 7.4.2.8]
Spica_1652: Arsenite-transporting ATPase [K01551; EC 7.3.2.7, 7.3.-.-]
Spica_1824: preprotein translocase subunit SecG [K03075]
Spica_1831: preprotein translocase subunit SecF [K03074]
Spica_1832: preprotein translocase subunit SecD [K03072]
Spica_1833: preprotein translocase subunit YajC [K03210]
Spica_R0002: signal recognition particle 4.5S RNA [K01983]
